External stimuli response > light > red/far red light > PHY-A translocation regulator (FHY1/FHL)
Capsicum annuum, MapMan bin assignment (PLAZA 5.0)

Identifier: 26.1.1.2
Parent bin: External stimuli response > light > red/far red light

Genes assigned to this bin (1):
- CAN.G92.14
